Pathway: Butanoate metabolism - Limosilactobacillus pontis
KEGG pathway lpon00650
Organism: Limosilactobacillus pontis (Prokaryotes > Bacteria > Bacilli > Limosilactobacillus)
The steps and any description are KEGG's general ones. This genome's genes are matched to them by orthology.
Class: Metabolism > Carbohydrate metabolism

Reactions:
- Acetyl-CoA <=> Acetoacetyl-CoA. 2 Acetyl-CoA <=> CoA + Acetoacetyl-CoA (R00238, EC 2.3.1.9). Catalysed by acetyl-CoA C-acetyltransferase: LP475_00240.
- Acetoacetyl-CoA + Acetyl-CoA => (S)-3-Hydroxy-3-methylglutaryl-CoA. (S)-3-Hydroxy-3-methylglutaryl-CoA + CoA <=> Acetyl-CoA + H2O + Acetoacetyl-CoA (R01978, EC 2.3.3.10). Catalysed by hydroxymethylglutaryl-CoA synthase: LP475_03480.
- Succinate semialdehyde => Succinate. Succinate semialdehyde + NAD+ + H2O <=> Succinate + NADH + H+ (R00713, EC 1.2.1.16). Catalysed by succinate-semialdehyde dehydrogenase / glutarate-semialdehyde dehydrogenase: LP475_00910.
- Succinate semialdehyde => Succinate. Succinate semialdehyde + NADP+ + H2O <=> Succinate + NADPH + H+ (R00714, EC 1.2.1.16, 1.2.1.79). Catalysed by succinate-semialdehyde dehydrogenase / glutarate-semialdehyde dehydrogenase: LP475_00910.
- (S)-2-Acetolactate => (R)-Acetoin. (S)-2-Acetolactate <=> (R)-Acetoin + CO2 (R02948, EC 4.1.1.5). Catalysed by acetolactate decarboxylase: budA (LP475_01080).
- (R)-Acetoin <=> (R,R)-Butane-2,3-diol. (R,R)-Butane-2,3-diol + NAD+ <=> (R)-Acetoin + NADH + H+ (R02946, EC 1.1.1.4). Catalysed by meso-butanediol dehydrogenase / (S,S)-butanediol dehydrogenase / diacetyl reductase: LP475_06555, LP475_00925.
- Diacetyl => (R)-Acetoin. (R)-Acetoin + NAD+ <=> Diacetyl + NADH + H+ (R02855, EC 1.1.1.303). Catalysed by meso-butanediol dehydrogenase / (S,S)-butanediol dehydrogenase / diacetyl reductase: LP475_06555, LP475_00925.
- Diacetyl => (S)-Acetoin. Diacetyl + NADH + H+ <=> (S)-Acetoin + NAD+ (R09078, EC 1.1.1.304). Catalysed by meso-butanediol dehydrogenase / (S,S)-butanediol dehydrogenase / diacetyl reductase: LP475_06555, LP475_00925; meso-butanediol dehydrogenase / (S,S)-butanediol dehydrogenase / diacetyl reductase: LP475_07195.
- (S)-Acetoin <=> (S,S)-Butane-2,3-diol. (S,S)-Butane-2,3-diol + NAD+ <=> (S)-Acetoin + NADH + H+ (R03707, EC 1.1.1.76). Catalysed by meso-butanediol dehydrogenase / (S,S)-butanediol dehydrogenase / diacetyl reductase: LP475_06555, LP475_00925; meso-butanediol dehydrogenase / (S,S)-butanediol dehydrogenase / diacetyl reductase: LP475_07195.
- Butanal => Butanoyl-CoA. Butanal + CoA + NAD+ <=> Butanoyl-CoA + NADH + H+ (R01172, EC 1.2.1.10). Catalysed by acetaldehyde dehydrogenase / alcohol dehydrogenase: adhE (LP475_01785).
- (S)-3-Hydroxybutanoyl-CoA <=> Acetoacetyl-CoA. (S)-3-Hydroxybutanoyl-CoA + NAD+ <=> Acetoacetyl-CoA + NADH + H+ (R01975, EC 1.1.1.35). Catalysed by 3-hydroxyacyl-CoA dehydrogenase: LP475_00440.
- (S)-3-Hydroxybutanoyl-CoA <=> Acetoacetyl-CoA. (S)-3-Hydroxybutanoyl-CoA + NADP+ <=> Acetoacetyl-CoA + NADPH + H+ (R01976, EC 1.1.1.157). Catalysed by 3-hydroxybutyryl-CoA dehydrogenase: LP475_00445.
- meso-2,3-Butanediol <=> (R)-Acetoin. meso-2,3-Butanediol + NAD+ <=> (R)-Acetoin + NADH + H+ (R10505, EC 1.1.1.-). Catalysed by meso-butanediol dehydrogenase / (S,S)-butanediol dehydrogenase / diacetyl reductase: LP475_06555, LP475_00925; meso-butanediol dehydrogenase / (S,S)-butanediol dehydrogenase / diacetyl reductase: LP475_07195.
